# Lipid metabolism > glycerolipid biosynthesis > triacylglycerol > acyl-CoA:diacylglycerol acyltransferase activities > acyl-CoA:diacylglycerol acyltransferase (DGAT2)

Organism: Pisum sativum
Source: MapMan bin assignment (PLAZA 5.0)

Genes assigned to this bin (3):
- Psat2g147200
- Psat4g107360
- Psat4g107440

Identifier: 5.2.3.1.2
Parent bin: Lipid metabolism > glycerolipid biosynthesis > triacylglycerol > acyl-CoA:diacylglycerol acyltransferase activities
